Organism: Setaria italica
Source: MapMan bin assignment (PLAZA 5.0)

Genes assigned to this bin (2):
- Seita.3G273800
- Seita.6G184400

MapMan bin: Protein homeostasis > protein quality control > ER Quality Control (ERQC) machinery > BiP chaperone system > co-chaperone (ERdj7)
Identifier: 19.1.1.2.4
Parent bin: Protein homeostasis > protein quality control > ER Quality Control (ERQC) machinery > BiP chaperone system
